MapMan bin: Lipid metabolism > fatty acid biosynthesis > citrate shuttle > cytosolic NADP-dependent malic enzyme
Species: Gossypium hirsutum
Database: MapMan bin assignment (PLAZA 5.0)
Identifier: 5.1.1.4
Parent bin: Lipid metabolism > fatty acid biosynthesis > citrate shuttle

Genes assigned to this bin (12):
- Gohir.D07G008800
- Gohir.D10G067100
- Gohir.A07G022245
- Gohir.D06G091100
- Gohir.A05G045600
- Gohir.D07G025100
- Gohir.A06G091800
- Gohir.A10G065700
- Gohir.D05G047300
- Gohir.D03G058000
- Gohir.A07G008400
- Gohir.A02G117500
